A KEGG organism pathway
Organism: Flavobacterium fluviale (Prokaryotes > Bacteria > Bacteroidota > Flavobacterium)
The steps and any description are KEGG's general ones. This genome's genes are matched to them by orthology.

## Reaction sequence 1
1. D-Glucose 1-phosphate => dTDP-glucose. dTTP + D-Glucose 1-phosphate <=> Diphosphate + dTDP-glucose (R02328, EC 2.7.7.24). Catalysed by glucose-1-phosphate thymidylyltransferase: rfbA (HYN86_01600), HYN86_04815, HYN86_11115.
2. dTDP-glucose => dTDP-4-oxo-6-deoxy-D-glucose. dTDP-glucose <=> dTDP-4-oxo-6-deoxy-D-glucose + H2O (R06513, EC 4.2.1.46). Catalysed by dTDP-glucose 4,6-dehydratase: rfbB (HYN86_01750), HYN86_04685.
3. dTDP-4-oxo-6-deoxy-D-glucose <=> dTDP-4-dehydro-beta-L-rhamnose (R06514, EC 5.1.3.13). Catalysed by dTDP-4-dehydrorhamnose 3,5-epimerase: rfbC (HYN86_01610).
4. dTDP-4-dehydro-beta-L-rhamnose => dTDP-L-rhamnose. dTDP-L-rhamnose + NADP+ <=> dTDP-4-dehydro-beta-L-rhamnose + NADPH + H+ (R02777, EC 1.1.1.133). Catalysed by dTDP-4-dehydrorhamnose reductase: rfbD (HYN86_01605).

## Compounds on the reference map, across all species
D-Glucose 1-phosphate; dTDP-4-dehydro-beta-L-rhamnose; dTDP-glucose; dTDP-6-deoxy-beta-L-talose; dTDP-L-rhamnose; dTDP-4-amino-4,6-dideoxy-D-glucose; dTDP-D-glucuronate; dTDP-3,4-dioxo-2,6-dideoxy-D-glucose; dTDP-D-fucose; dTDP-4-dimethylamino-4,6-dideoxy-5-C-methyl-D-allose; dTDP-4-oxo-5-C-methyl-L-rhamnose; dTDP-4-amino-4,6-dideoxy-5-C-methyl-D-allose; dTDP-4-oxo-6-deoxy-D-glucose; dTDP-3-oxo-6-deoxy-D-glucose; dTDP-3-oxo-4,6-dideoxy-D-glucose; dTDP-3-amino-3,4,6-trideoxy-D-glucose; dTDP-D-desosamine; dTDP-6-deoxy-D-allose; dTDP-3-methyl-4-oxo-2,6-dideoxy-L-allose; dTDP-L-mycarose; Maltol; dTDP-L-megosamine; dTDP-L-olivose; dTDP-L-oleandrose; dTDP-4-oxo-2,6-dideoxy-D-glucose; dTDP-3-amino-3,6-dideoxy-D-glucose; dTDP-4-oxo-6-deoxy-D-allose; dTDP-4-oxo-2,6-dideoxy-L-mannose; dTDP-4-oxo-2,6-dideoxy-D-allose; dTDP-D-mycaminose; dTDP-3-amino-2,3,6-trideoxy-4-keto-D-glucose; dTDP-5-dimethyl-L-lyxose; dTDP-3-oxo-2,6-dideoxy-D-glucose; dTDP-2,6-dideoxy-D-kanosamine; dTDP-D-angolosamine; dTDP-4-oxo-2,3,6-trideoxy-D-glucose; dTDP-4-amino-2,3,4,6-tetradeoxy-D-glucose; dTDP-D-forosamine; dTDP-3-methyl-4-oxo-2,6-dideoxy-D-glucose; dTDP-3-amino-3,6-dideoxy-alpha-D-galactopyranose; dTDP-3-dimethylamino-3,6-dideoxy-alpha-D-galactopyranose; dTDP-3-dehydro-6-deoxy-alpha-D-galactopyranose; dTDP-3-acetamido-3,6-dideoxy-alpha-D-galactopyranose; dTDP-alpha-D-fucofuranose; dTDP-3-O-methyl-4-oxo-2,6-dideoxy-L-mannose; dTDP-3-N,N-dimethylamino-2,3,6-trideoxy-4-keto-D-glucose; dTDP-3-N,N-dimethylamino-4-oxo-2,3,6-trideoxy-L-allose; dTDP-4-hydroxyamino-4,6-dideoxy-alpha-D-glucose; dTDP-4-deoxy-4-thio-alpha-D-digitoxose; dTDP-3-O-methyl-beta-L-rhamnose; dTDP-4-oxo-alpha-D-xylose; dTDP-4-oxo-2-deoxy-alpha-D-pentos-2-ene; dTDP-4-oxo-2-deoxy-beta-L-xylose; dTDP-4-amino-2,4-dideoxy-beta-L-xylose; dTDP-4-methylamino-2,4-dideoxy-beta-L-xylose; dTDP-4-ethylamino-3-O-methyl-2,4-dideoxy-L-threo-pentopyranose; dTDP-3-methyl-4-oxo-alpha-D-ribopyranose; dTDP-madurosamine

This pathway is Polyketide sugar unit biosynthesis - Flavobacterium fluviale.
KEGG pathway ffl00523
Class: Metabolism > Metabolism of terpenoids and polyketides

## Modules complete in this genome
- dTDP-L-Rha biosynthesis, Glc-1P => dTDP-L-Rha (M00793)

## Related pathways
- Novobiocin biosynthesis; Amino sugar and nucleotide sugar metabolism; Streptomycin biosynthesis
